One subsystem of EMBL GEMs Poseidonocella pacifica DSM 29316, a genome-scale metabolic model of Poseidonocella pacifica DSM 29316: 9 reactions and 1 gene.
The model file names no subsystems; reactions are grouped by the subsystem or pathway that their identifiers have in BiGG, VMH, KEGG or MetaCyc, so a group may be only a fragment of its pathway.

- 3 H+ + (S)-Methylmalonyl-CoA + 2 NADPH + Arachidic acid -> CO2 + CoA + H2O + 2 NADP+ + Methyl behenic acid in the cytosol. FASm220, encoded by WP_092061458.1.
- 3 H+ + (S)-Methylmalonyl-CoA + 2 NADPH + Methyl behenic acid -> CO2 + CoA + H2O + 2 NADP+ + Dimethyl lignoceric acid in the cytosol. FASm240, encoded by WP_092061458.1.
- 3 H+ + (S)-Methylmalonyl-CoA + 2 NADPH + Dimethyl lignoceric acid -> CO2 + CoA + H2O + 2 NADP+ + Tri-methyl hexacosanoate in the cytosol. FASm260, encoded by WP_092061458.1.
- 3 H+ + (S)-Methylmalonyl-CoA + 2 NADPH + Tri-methyl hexacosanoate -> CO2 + CoA + H2O + 2 NADP+ + Tetra-methyl octacosanoate in the cytosol. FASm280, encoded by WP_092061458.1.
- 2 H+ + 2 Tetra-methyl octacosanoate + Phthiocerol A -> 2 H2O + Phthiocerol dimycocerosate A (Mtb) in the cytosol. PDIMAS, no gene assigned.
- 14 H+ + 2 Malonyl-CoA + 2 (S)-Methylmalonyl-CoA + 10 NADPH + Eicosanoyl-ACP (n-C20:0) -> 2 CO2 + 4 CoA + 5 H2O + 10 NADP+ + Phthiocerol precursor bound ACP in the cytosol. PREPTHS, no gene assigned.
- H2O + Phthiocerol precursor bound ACP -> Acyl carrier protein + H+ + Phthiocerol precursor in the cytosol. PREPHACPH, no gene assigned.
- H+ + Phthiocerol precursor -> CO2 + Phthiodolone in the cytosol. PHTHDLS, no gene assigned.
- S-Adenosyl-L-methionine + NADPH + Phthiodolone -> S-Adenosyl-L-homocysteine + NADP+ + Phthiocerol A in the cytosol. PHTHS, no gene assigned.

Subsystem: Membrane Metabolism